# RNA degradation - Frankia alni
KEGG pathway fal03018
Organism: Frankia alni (Prokaryotes > Bacteria > Actinomycetota > Frankia)
The steps and any description are KEGG's general ones. This genome's genes are matched to them by orthology.
Class: Genetic Information Processing > Folding, sorting and degradation

Genes:
  FRAAL1923: Ribonuclease E homolog [K08300; EC 3.1.26.12]
  eno (FRAAL6233): enolase [K01689; EC 4.2.1.11]
  pnp (FRAAL5753): polynucleotide phosphorylase, has polyadenylase activity [K00962; EC 2.7.7.8]
  deaD (FRAAL0410): cold-shock DeaD box ATP-dependent RNA helicase [K05592; EC 5.6.2.7]
  FRAAL0737: putative ATP-dependent DNA helicase RecQ [K03654; EC 5.6.2.4]
  FRAAL1185: putative ATP-dependent DNA helicase [K03654; EC 5.6.2.4]
  recQ (FRAAL1818): ATP-dependent DNA helicase [K03654; EC 5.6.2.4]
  rho (FRAAL5948): Transcription termination factor rho [K03628]
  FRAAL5717: Putative Hydrolase (HAD superfamily). Putative signal peptide. [K18682; EC 3.1.-.-]
  FRAAL5737: putative hydrolase of the metallo-beta-lactamase superfamily [K12574; EC 3.1.-.-]
  FRAAL4376: Phosphofructokinase [K00850; EC 2.7.1.11]
  dnaK (FRAAL2605): chaperone Hsp70 in DNA biosynthesis/cell division [K04043]
  FRAAL3270: putative Chaperone protein dnaK (Heat shock protein 70) (Heat shock 70 kDa protein) (HSP70) [K04043]
  Hypothetical protein (FRAAL5750): DnaK protein homolog [K04043]
  Hypothetical protein (FRAAL5893): putative DnaK protein-homolog [K04043]
  dnaK (FRAAL6639): chaperone Hsp70 in DNA biosynthesis/cell division [K04043]
  groL (FRAAL1134): chaperone Hsp60 (GroEL), part of GroE chaperone system [K04077; EC 5.6.1.7]
  groL (FRAAL1699): chaperone Hsp60 (GroEL), part of GroE chaperone system [K04077; EC 5.6.1.7]
  groL (FRAAL6486): chaperone Hsp60 (GroEL), part of GroE chaperone system [K04077; EC 5.6.1.7]
  groL (FRAAL6701): chaperone Hsp60 (GroEL), part of GroE chaperone system [K04077; EC 5.6.1.7]
  ppk (FRAAL5826): Polyphosphate kinase (Polyphosphoric acid kinase) (ATP-polyphosphate phosphotransferase) [K00937; EC 2.7.4.1]
  conserved hypothetical protein (FRAAL4412): putative P-loop containing nucleotide triphosphate hydrolase domain [K22468; EC 2.7.4.34]
  FRAAL6193: conserved hypothetical protein [K22468; EC 2.7.4.34]
